One subsystem of AGORA2 Bifidobacterium adolescentis ERR2221193, a genome-scale metabolic model of Bifidobacterium adolescentis ERR2221193, version 2.01: 28 reactions and 22 genes.

1. Alpha-Amylase, Extracellular (Strch1 -> Strch2)
   8 H2O + starch, structure 1 (1,6-{7[1,4-Glc], 4[1,4-Glc]}) → 8 D-glucose + starch, structure 2 (1,6-{2[1,4-Glc], [1,4-Glc]})  (extracellular space)

2. Oligo-1, 6-Glucosidase (Strch2 ->Strch3), Extracellular
   H2O + starch, structure 2 (1,6-{2[1,4-Glc], [1,4-Glc]}) → D-glucose + Maltose  (extracellular space)

3. Amylopectin hydrolysis
   Amylopectin, 900 repeat units + 299 H2O → 300 maltotriose  (extracellular space)

4. amylose hydrolysis by alpha-1,4-amylase, EC 3.2.1.1
   amylose (n=300 repeat units, alpha-1,4-glc) + 199 H2O → 100 D-glucose + 100 Maltose  (extracellular space)

5. starch hydrolysis by alpha-1,4-amylase and alpha-1,6 pullulanase, EC 3.2.1.1
   499 H2O + Resistant starch → 100 D-glucose + 100 Maltose + 300 maltotriose  (extracellular space)

6. 1,4-beta-D-Glucan glucohydrolase, EC 3.2.1.21
   cellobiose + H2O → 2 D-glucose  (cytosol)
   Genes: ERR2221193.contigs.RAST.CDS.3501 or ERR2221193.contigs.RAST.CDS.2601 or ERR2221193.contigs.RAST.CDS.2600 or ERR2221193.contigs.RAST.CDS.1825 or ERR2221193.contigs.RAST.CDS.3987

7. beta-glucosidase (methyl-alpha-D-glucoside), EC 3.2.1.21
   H2O + alpha-Methyl-D-glucoside ⇌ D-glucose + methanol  (cytosol)
   Genes: ERR2221193.contigs.RAST.CDS.3987 or ERR2221193.contigs.RAST.CDS.3501 or ERR2221193.contigs.RAST.CDS.2601 or ERR2221193.contigs.RAST.CDS.2600 or ERR2221193.contigs.RAST.CDS.1825

8. beta-glucosidase, EC 3.2.1.21
   H2O + beta-Methylglucoside ⇌ D-glucose + methanol  (cytosol)
   Genes: ERR2221193.contigs.RAST.CDS.3987 or ERR2221193.contigs.RAST.CDS.2600 or ERR2221193.contigs.RAST.CDS.2601 or ERR2221193.contigs.RAST.CDS.1825 or ERR2221193.contigs.RAST.CDS.3501

9. Maltodextrin glucosidase (dextrin), EC 3.2.1.20
   Dextrin + 5 H2O → 6 D-glucose  (cytosol)
   Genes: ERR2221193.contigs.RAST.CDS.2634

10. beta-fructofuranosidase, EC 3.2.1.26
   H2O + Sucrose 6-phosphate → D-Fructose + D-Glucose 6-phosphate  (cytosol)
   Genes: ERR2221193.contigs.RAST.CDS.2880

11. glycogen synthase (ADPGlc), EC 2.4.1.21
   ADP alpha-D-glucoside(2-) → ADP + Glycogen + H+  (cytosol)
   Genes: ERR2221193.contigs.RAST.CDS.1973

12. glycogen phosphorylase
   Glycogen + phosphate → D-Glucose 1-phosphate  (cytosol)
   Genes: ERR2221193.contigs.RAST.CDS.2134 or ERR2221193.contigs.RAST.CDS.134 or ERR2221193.contigs.RAST.CDS.3939

13. Isomaltose 6-alpha-D-glucanohydrolase, EC 3.2.1.10
   H2O + Isomaltose, Brachiose → 2 D-glucose  (cytosol)
   Genes: ERR2221193.contigs.RAST.CDS.2634

14. maltose-6-phosphate hydrolase, EC 3.2.1.122
   H2O + Maltose 6-phosphate → D-Glucose 6-phosphate + D-glucose  (cytosol)

15. maltose trehalose isomerase, EC 5.4.99.16
   Trehalose ⇌ Maltose  (cytosol)
   Genes: ERR2221193.contigs.RAST.CDS.3125

16. Amylomaltase (maltotriose), EC 2.4.1.25
   Maltose + maltotriose → D-glucose + Maltotetraose  (cytosol)
   Genes: ERR2221193.contigs.RAST.CDS.3126 or ERR2221193.contigs.RAST.CDS.133 or ERR2221193.contigs.RAST.CDS.3626

17. Amylomaltase (maltotetraose), EC 2.4.1.25
   Maltose + Maltotetraose → D-glucose + maltopentaose  (cytosol)
   Genes: ERR2221193.contigs.RAST.CDS.133 or ERR2221193.contigs.RAST.CDS.3626 or ERR2221193.contigs.RAST.CDS.3126

18. Amylomaltase (maltopentaose), EC 2.4.1.25
   Maltose + maltopentaose → D-glucose + Maltohexaose  (cytosol)
   Genes: ERR2221193.contigs.RAST.CDS.3126 or ERR2221193.contigs.RAST.CDS.3626 or ERR2221193.contigs.RAST.CDS.133

19. Amylomaltase (maltohexaose), EC 2.4.1.25
   Maltose + Maltohexaose → D-glucose + maltoheptaose  (cytosol)
   Genes: ERR2221193.contigs.RAST.CDS.3626 or ERR2221193.contigs.RAST.CDS.133 or ERR2221193.contigs.RAST.CDS.3126

20. Maltodextrin glucosidase (maltoheptaose), EC 3.2.1.1
   H2O + maltoheptaose → D-glucose + Maltohexaose  (cytosol)
   Genes: ERR2221193.contigs.RAST.CDS.2634

21. Maltodextrin glucosidase (maltohexaose), EC 3.2.1.1
   H2O + Maltohexaose → D-glucose + maltopentaose  (cytosol)
   Genes: ERR2221193.contigs.RAST.CDS.2634

22. Maltodextrin glucosidase (maltopentaose), EC 3.2.1.1
   H2O + maltopentaose → D-glucose + Maltotetraose  (cytosol)
   Genes: ERR2221193.contigs.RAST.CDS.2634

23. Maltodextrin glucosidase (maltotetraose), EC 3.2.1.1
   H2O + Maltotetraose → D-glucose + maltotriose  (cytosol)
   Genes: ERR2221193.contigs.RAST.CDS.2634

24. Maltodextrin Glucosidase (Maltotriose), EC 3.2.1.20
   H2O + maltotriose → D-glucose + Maltose  (cytosol)
   Genes: ERR2221193.contigs.RAST.CDS.2634

25. Alpha-Glucosidase, EC 3.2.1.20
   H2O + Maltose → 2 D-glucose  (cytosol)
   Genes: ERR2221193.contigs.RAST.CDS.2634 or (ERR2221193.contigs.RAST.CDS.3481 or ERR2221193.contigs.RAST.CDS.2717 or ERR2221193.contigs.RAST.CDS.186 or ERR2221193.contigs.RAST.CDS.3127) or ERR2221193.contigs.RAST.CDS.2597

26. maltose O-acetyltransferase, EC 2.3.1.79
   Acetyl-CoA + Maltose ⇌ Acetyl-maltose + CoA  (cytosol)
   Genes: ERR2221193.contigs.RAST.CDS.2878 or ERR2221193.contigs.RAST.CDS.3509

27. pullulane hydrolysis by alpha-1,6 pullulanase and alpha-amylase, EC 3.2.1.41
   399 H2O + pullulan (n=1200 repeat units, alpha-1,4 and alph-1,6 bounds) → 400 maltotriose  (extracellular space)

28. trehalose-6-phosphate hydrolase, EC 3.2.1.93
   H2O + alpha,alpha-Trehalose 6-phosphate → D-Glucose 6-phosphate + D-glucose  (cytosol)

Subsystem: Starch and sucrose metabolism